Organism: Punica granatum
Source: MapMan bin assignment (PLAZA 5.0)

Component MED6 (1):
PGR102G2175

Component MED8 (1):
PGR119G2289

Component MED11 (1):
PGR142G4331

Component MED17 (1):
PGR102G3358

Component MED18 (1):
PGR083G0298

Component MED19 (3):
PGR044G2296, PGR083G0267, PGR102G0742

Component MED20 (1):
PGR142G1966

Component MED22 (1):
PGR083G0776

Component MED28 (1):
PGR119G1363

MapMan bin: RNA biosynthesis > RNA polymerase II-dependent transcription > transcription co-activation > MEDIATOR complex > head module
Identifier: 15.3.4.4.1
Parent bin: RNA biosynthesis > RNA polymerase II-dependent transcription > transcription co-activation > MEDIATOR complex
Child terms with annotated genes: RNA biosynthesis > RNA polymerase II-dependent transcription > transcription co-activation > MEDIATOR complex > head module > component MED6 (1); RNA biosynthesis > RNA polymerase II-dependent transcription > transcription co-activation > MEDIATOR complex > head module > component MED8 (1); RNA biosynthesis > RNA polymerase II-dependent transcription > transcription co-activation > MEDIATOR complex > head module > component MED11 (1); RNA biosynthesis > RNA polymerase II-dependent transcription > transcription co-activation > MEDIATOR complex > head module > component MED17 (1); RNA biosynthesis > RNA polymerase II-dependent transcription > transcription co-activation > MEDIATOR complex > head module > component MED18 (1); RNA biosynthesis > RNA polymerase II-dependent transcription > transcription co-activation > MEDIATOR complex > head module > component MED19 (3); RNA biosynthesis > RNA polymerase II-dependent transcription > transcription co-activation > MEDIATOR complex > head module > component MED20 (1); RNA biosynthesis > RNA polymerase II-dependent transcription > transcription co-activation > MEDIATOR complex > head module > component MED22 (1); RNA biosynthesis > RNA polymerase II-dependent transcription > transcription co-activation > MEDIATOR complex > head module > component MED28 (1)
